A KEGG organism pathway
Organism: Rugosibacter aromaticivorans (Prokaryotes > Bacteria > Betaproteobacteria > Rugosibacter)
Projected from a reference pathway through KEGG orthologs, so not all of it need apply to this organism.

Genes:
* PG1C_00905: RNA pyrophosphohydrolase [K08311; EC 3.6.1.-]
* PG1C_05365: ribonuclease E [K08300; EC 3.1.26.12]
* eno (PG1C_07445): enolase [K01689; EC 4.2.1.11]
* PG1C_11470: polynucleotide phosphorylase/polyadenylase [K00962; EC 2.7.7.8]
* PG1C_09885: DEAD/DEAH box helicase [K11927; EC 5.6.2.7]
* PG1C_06055: ATP-dependent DNA helicase RecQ [K03654; EC 5.6.2.4]
* rho (PG1C_05395): transcription termination factor Rho [K03628]
* dnaK (PG1C_05640): molecular chaperone DnaK [K04043]
* groEL (PG1C_00315): molecular chaperone GroEL [K04077; EC 5.6.1.7]
* PG1C_11930: RNA-binding protein Hfq [K03666]
* PG1C_03665: polyphosphate kinase [K00937; EC 2.7.4.1]
* PG1C_09960: poly(A) polymerase [K00970; EC 2.7.7.19]

The pathway described above: RNA degradation - Rugosibacter aromaticivorans
KEGG pathway rbu03018
Class: Genetic Information Processing > Folding, sorting and degradation
